Organism: Actinidia chinensis
Source: MapMan bin assignment (PLAZA 5.0)

Genes assigned to this bin (1):
- Actinidia26163

MapMan bin: Protein biosynthesis > ribosome biogenesis > large ribosomal subunit (LSU) > LSU processome > pre-60S ribosomal subunit nuclear assembly > PES-BOP1-WDR12 (PeBoW) complex > component BOP1
Identifier: 17.1.2.2.1.10.2
Parent bin: Protein biosynthesis > ribosome biogenesis > large ribosomal subunit (LSU) > LSU processome > pre-60S ribosomal subunit nuclear assembly > PES-BOP1-WDR12 (PeBoW) complex
